# Starch and sucrose metabolism - Salinivibrio kushneri
KEGG pathway sks00500
Organism: Salinivibrio kushneri (Prokaryotes > Bacteria > other Gammaproteobacteria > Salinivibrio)
Derived from the reference map by orthology, which does not show that the pathway is active here.
Class: Metabolism > Carbohydrate metabolism

Glycogen degradation, glycogen => glucose-6P (module M00855, complete in this genome):
1) Starch => D-Glucose 1-phosphate. Starch + Orthophosphate <=> Amylose + D-Glucose 1-phosphate (R02111, EC 2.4.1.1). Catalysed by glycogen phosphorylase: FCN78_13125; 4-alpha-glucanotransferase: malQ (FCN78_13130); pullulanase: pulA (FCN78_15815).
2) D-Glucose 1-phosphate <=> D-Glucose 6-phosphate (R08639, EC 5.4.2.2). Catalysed by phosphoglucomutase: pgm (FCN78_04675).

Further reactions:
Amylose <=> Starch (R02110, EC 2.4.1.18). Catalysed by 1,4-alpha-glucan branching enzyme: glgB (FCN78_13135).
Starch => Maltodextrin. Starch + n H2O <=> (n+1) Maltodextrin (R11261, EC 3.2.1.68). Catalysed by isoamylase: FCN78_13160.
D-Glucose 1-phosphate => UDP-glucose. UTP + D-Glucose 1-phosphate <=> Diphosphate + UDP-glucose (R00289, EC 2.7.7.9). Catalysed by UTP--glucose-1-phosphate uridylyltransferase: galU (FCN78_01655).
D-Glucose 6-phosphate <=> D-Fructose 6-phosphate (R00771, EC 5.3.1.9). Catalysed by glucose-6-phosphate isomerase: FCN78_11685.
alpha,alpha'-Trehalose 6-phosphate => D-Glucose + D-Glucose 6-phosphate. H2O + alpha,alpha'-Trehalose 6-phosphate <=> D-Glucose + D-Glucose 6-phosphate (R00837, EC 3.2.1.93). Catalysed by trehalose-6-phosphate hydrolase: treC (FCN78_11305).
alpha,alpha-Trehalose => alpha,alpha'-Trehalose 6-phosphate. alpha,alpha-Trehalose + Protein N(pi)-phospho-L-histidine <=> alpha,alpha'-Trehalose 6-phosphate + Protein histidine (R02780, EC 2.7.1.201). Catalysed by sugar PTS system EIIA component: FCN78_03820; trehalose PTS system EIIBC or EIIBCA component: treB (FCN78_11300).
6-Phospho-beta-D-glucosyl-(1,4)-D-glucose => D-Glucose 6-phosphate + D-Glucose. 6-Phospho-beta-D-glucosyl-(1,4)-D-glucose + H2O <=> D-Glucose + D-Glucose 6-phosphate (R00839, EC 3.2.1.86). Catalysed by 6-phospho-beta-glucosidase: FCN78_15045.
Starch <=> Dextrin + Maltose (R02112, EC 3.2.1.1). Catalysed by alpha-amylase: FCN78_09200, FCN78_15475.
Maltose => Maltose 6'-phosphate. Protein N(pi)-phospho-L-histidine + Maltose <=> Protein histidine + Maltose 6'-phosphate (R04111, EC 2.7.1.208). Catalysed by alpha-glucoside PTS system EIICB component: FCN78_10890; sugar PTS system EIIA component: FCN78_03820.
Maltose => D-Glucose + Amylose. Amylose + n D-Glucose <=> n Maltose (R05196, EC 2.4.1.25). Catalysed by 4-alpha-glucanotransferase: malQ.
Dextrin => D-Glucose. Dextrin + H2O <=> D-Glucose + Dextrin (R01791, EC 3.2.1.10). Catalysed by oligo-1,6-glucosidase: FCN78_13740.
Maltodextrin => Maltose. Maltodextrin + H2O <=> Maltose (R11262, EC 3.2.1.1). Catalysed by alpha-amylase: FCN78_09200, FCN78_15475.
Sucrose => D-Glucose + D-Fructose. Sucrose + H2O <=> D-Fructose + D-Glucose (R00801, EC 3.2.1.10, 3.2.1.26). Catalysed by oligo-1,6-glucosidase: FCN78_13740; beta-fructofuranosidase: FCN78_14085.
D-Fructose => D-Fructose 6-phosphate. ATP + D-Fructose <=> ADP + D-Fructose 6-phosphate (R00760, EC 2.7.1.4). Catalysed by fructokinase: FCN78_14070.
Sucrose => Sucrose 6-phosphate. Sucrose + Protein N(pi)-phospho-L-histidine <=> Sucrose 6-phosphate + Protein histidine (R00811, EC 2.7.1.211). Catalysed by sucrose PTS system EIIBCA or EIIBC component: FCN78_14075.
Sucrose 6-phosphate => D-Fructose + D-Glucose 6-phosphate. Sucrose 6-phosphate + H2O <=> D-Fructose + D-Glucose 6-phosphate (R03921, EC 3.2.1.26). Catalysed by beta-fructofuranosidase: FCN78_14085.
Isomaltose => D-Glucose. Isomaltose + H2O <=> alpha-D-Glucose + D-Glucose (R01718, EC 3.2.1.10). Catalysed by oligo-1,6-glucosidase: FCN78_13740.

Modules complete in this genome:
Glycogen degradation, glycogen => glucose-6P (M00855)
